L-histidine biosynthesis in Streptomyces marianii

Class: Amino-acid biosynthesis. Proteins placed by automatic annotation (unreviewed entries).

Sub-pathway: L-histidine from 5-phospho-alpha-D-ribose 1-diphosphate
Step 1 of 9: ATP phosphoribosyltransferase (EC 2.4.2.17). Genes: hisG (FEF34_32630, A0A5R9EE82)
  1-(5-phospho-beta-D-ribosyl)-ATP + diphosphate = 5-phospho-alpha-D-ribose 1-diphosphate + ATP [RHEA:18473]
Step 2 of 9: phosphoribosyl-ATP diphosphatase (EC 3.6.1.31). Genes: hisE (FEF34_32625, A0A5R9EAP0)
  1-(5-phospho-beta-D-ribosyl)-ATP + H2O = 1-(5-phospho-beta-D-ribosyl)-5'-AMP + diphosphate + H(+) [RHEA:22828]
Step 3 of 9: phosphoribosyl-AMP cyclohydrolase (EC 3.5.4.19); phosphoribosyl-ATP diphosphatase (EC 3.6.1.31). Genes: hisI (FEF34_29540, A0A5R9EBG0)
  1-(5-phospho-beta-D-ribosyl)-5'-AMP + H2O = 1-(5-phospho-beta-D-ribosyl)-5-[(5-phospho-beta-D-ribosylamino)methylideneamino]imidazole-4-carboxamide [RHEA:20049]
  1-(5-phospho-beta-D-ribosyl)-ATP + H2O = 1-(5-phospho-beta-D-ribosyl)-5'-AMP + diphosphate + H(+) [RHEA:22828]
Step 4 of 9: 1-(5-phosphoribosyl)-5-[(5-phosphoribosylamino)methylideneamino]imidazole-4-carboxamide isomerase (EC 5.3.1.16); phosphoribosylanthranilate isomerase (EC 5.3.1.24). Genes: priA (FEF34_29520, A0A5R9EF93)
  1-(5-phospho-beta-D-ribosyl)-5-[(5-phospho-beta-D-ribosylamino)methylideneamino]imidazole-4-carboxamide = 5-[(5-phospho-1-deoxy-D-ribulos-1-ylimino)methylamino]-1-(5-phospho-beta-D-ribosyl)imidazole-4-carboxamide [RHEA:15469]
  N-(5-phospho-beta-D-ribosyl)anthranilate = 1-(2-carboxyphenylamino)-1-deoxy-D-ribulose 5-phosphate [RHEA:21540]
Step 5 of 9: imidazole glycerol-phosphate synthase (EC 4.3.2.10). Genes: hisF (FEF34_29530, A0A5R9EC04)
  5-[(5-phospho-1-deoxy-D-ribulos-1-ylimino)methylamino]-1-(5-phospho-beta-D-ribosyl)imidazole-4-carboxamide + L-glutamine = D-erythro-1-(imidazol-4-yl)glycerol 3-phosphate + 5-amino-1-(5-phospho-beta-D-ribosyl)imidazole-4-carboxamide + L-glutamate + H(+) [RHEA:24793]
Step 5 of 9: imidazole glycerol-phosphate synthase (EC 4.3.2.10); glutaminase (EC 3.5.1.2). Genes: hisH (FEF34_29515, A0A5R9ECN6)
  5-[(5-phospho-1-deoxy-D-ribulos-1-ylimino)methylamino]-1-(5-phospho-beta-D-ribosyl)imidazole-4-carboxamide + L-glutamine = D-erythro-1-(imidazol-4-yl)glycerol 3-phosphate + 5-amino-1-(5-phospho-beta-D-ribosyl)imidazole-4-carboxamide + L-glutamate + H(+) [RHEA:24793]
  L-glutamine + H2O = L-glutamate + NH4(+) [RHEA:15889]
Step 6 of 9: imidazoleglycerol-phosphate dehydratase (EC 4.2.1.19). Genes: hisB (FEF34_29510, A0A5R9E8Z1)
  D-erythro-1-(imidazol-4-yl)glycerol 3-phosphate = 3-(imidazol-4-yl)-2-oxopropyl phosphate + H2O [RHEA:11040]
Step 7 of 9: histidinol-phosphate transaminase (EC 2.6.1.9). Genes: hisC (FEF34_29505, A0A5R9E8Y5)
  L-histidinol phosphate + 2-oxoglutarate = 3-(imidazol-4-yl)-2-oxopropyl phosphate + L-glutamate [RHEA:23744]
Step 8 of 9: histidinol-phosphatase (EC 3.1.3.15). Genes: hisN (FEF34_12655, A0A5R9E1P5)
  L-histidinol phosphate + H2O = L-histidinol + phosphate [RHEA:14465]
Step 9 of 9: histidinol dehydrogenase (EC 1.1.1.23). Genes: hisD (FEF34_29500, A0A5R9ECK5)
  L-histidinol + 2 NAD(+) + H2O = L-histidine + 2 NADH + 3 H(+) [RHEA:20641]
